Regulon: Zpz_sc00047.1.g00410.1.am.mk targets (part 8 of 17)
Species: Zoysia pacifica
Database: PlantRegMap

Genes with the motif in their promoter, continued:
Zpz_sc02032.1.g00170.1.sm.mk, Zpz_sc00148.1.g00690.1.am.mk, Zpz_sc01141.1.g00040.1.sm.mkhc, Zpz_sc00565.1.g00250.1.sm.mkhc, Zpz_sc02363.1.g00100.1.sm.mk, Zpz_sc00139.1.g00180.1.am.mk, Zpz_sc01884.1.g00090.1.sm.mkhc, Zpz_sc00365.1.g00330.1.am.mk, Zpz_sc02454.1.g00080.1.sm.mkhc, Zpz_sc01110.1.g00110.1.sm.mkhc, Zpz_sc02493.1.g00120.1.sm.mkhc, Zpz_sc00251.1.g00170.1.sm.mkhc, Zpz_sc00935.1.g00100.1.sm.mkhc, Zpz_sc01066.1.g00030.1.sm.mkhc, Zpz_sc00811.1.g00050.1.am.mk, Zpz_sc00007.1.g01060.1.sm.mkhc, Zpz_sc00598.1.g00200.1.am.mk, Zpz_sc00025.1.g00510.1.am.mk, Zpz_sc03566.1.g00020.1.am.mk, Zpz_sc00336.1.g00280.1.sm.mkhc, Zpz_sc01681.1.g00170.1.am.mkhc, Zpz_sc03131.1.g00020.1.sm.mk, Zpz_sc00598.1.g00260.1.sm.mk, Zpz_sc00945.1.g00070.1.sm.mkhc, Zpz_sc02331.1.g00090.1.am.mk,
Zpz_sc00007.1.g00810.1.sm.mk, Zpz_sc01745.1.g00130.1.sm.mk, Zpz_sc02851.1.g00010.1.sm.mkhc, Zpz_sc02891.1.g00080.1.am.mk, Zpz_sc03379.1.g00010.1.am.mk, Zpz_sc00015.1.g00990.1.sm.mk, Zpz_sc00014.1.g00170.1.sm.mk, Zpz_sc00497.1.g00260.1.am.mk, Zpz_sc02987.1.g00030.1.am.mk, Zpz_sc00709.1.g00220.1.am.mk, Zpz_sc00001.1.g03270.1.sm.mkhc, Zpz_sc02843.1.g00070.1.sm.mk, Zpz_sc00033.1.g00640.1.am.mk, Zpz_sc02677.1.g00030.1.am.mkhc, Zpz_sc01402.1.g00140.1.sm.mkhc, Zpz_sc03954.1.g00010.1.am.mk, Zpz_sc02021.1.g00050.1.sm.mkhc, Zpz_sc02445.1.g00060.1.sm.mk, Zpz_sc00013.1.g00100.1.sm.mkhc, Zpz_sc00687.1.g00240.1.sm.mkhc, Zpz_sc00035.1.g00430.1.sm.mkhc, Zpz_sc02073.1.g00060.1.sm.mkhc, Zpz_sc01211.1.g00270.1.am.mk, Zpz_sc00304.1.g00230.1.sm.mk, Zpz_sc00022.1.g00920.1.sm.mk,
Zpz_sc00275.1.g00120.1.sm.mkhc, Zpz_sc01118.1.g00140.1.sm.mk, Zpz_sc01931.1.g00010.1.am.mk, Zpz_sc02182.1.g00010.1.sm.mkhc, Zpz_sc00206.1.g00500.1.am.mk, Zpz_sc01285.1.g00010.1.am.mk, Zpz_sc01649.1.g00010.1.sm.mk, Zpz_sc01190.1.g00050.1.sm.mkhc, Zpz_sc00495.1.g00460.1.am.mk, Zpz_sc01975.1.g00070.1.sm.mk, Zpz_sc05782.1.g00010.1.am.mk, Zpz_sc00175.1.g00280.1.sm.mk, Zpz_sc11529.1.g00010.1.am.mk, Zpz_sc01841.1.g00080.1.sm.mkhc, Zpz_sc00259.1.g00490.1.sm.mk, Zpz_sc03188.1.g00040.1.am.mkhc, Zpz_sc00609.1.g00060.1.am.mk, Zpz_sc03431.1.g00010.1.sm.mkhc, Zpz_sc01305.1.g00200.1.am.mk, Zpz_sc00766.1.g00090.1.am.mk, Zpz_sc03484.1.g00050.1.sm.mk, Zpz_sc00259.1.g00120.1.sm.mkhc, Zpz_sc02032.1.g00150.1.am.mkhc, Zpz_sc09542.1.g00010.1.am.mk, Zpz_sc03018.1.g00090.1.sm.mk,
Zpz_sc02895.1.g00070.1.sm.mk, Zpz_sc00509.1.g00260.1.sm.mkhc, Zpz_sc00947.1.g00200.1.sm.mk, Zpz_sc00143.1.g00540.1.sm.mkhc, Zpz_sc00315.1.g00370.1.sm.mkhc, Zpz_sc00167.1.g00110.1.am.mkhc, Zpz_sc02110.1.g00130.1.am.mk, Zpz_sc02455.1.g00040.1.sm.mk, Zpz_sc00382.1.g00420.1.sm.mkhc, Zpz_sc00907.1.g00290.1.sm.mk, Zpz_sc00257.1.g00180.1.sm.mkhc, Zpz_sc00844.1.g00170.1.sm.mkhc, Zpz_sc00355.1.g00090.1.am.mk, Zpz_sc00008.1.g01060.1.am.mkhc, Zpz_sc01808.1.g00070.1.sm.mkhc, Zpz_sc01040.1.g00040.1.sm.mkhc, Zpz_sc00063.1.g00340.1.sm.mk, Zpz_sc01039.1.g00060.1.am.mk, Zpz_sc00525.1.g00020.1.sm.mkhc, Zpz_sc00796.1.g00050.1.sm.mk, Zpz_sc00237.1.g00700.1.am.mk, Zpz_sc00911.1.g00150.1.sm.mk, Zpz_sc01043.1.g00110.1.am.mkhc, Zpz_sc00443.1.g00310.1.sm.mkhc, Zpz_sc01237.1.g00130.1.am.mk,
Zpz_sc00486.1.g00240.1.am.mk, Zpz_sc02370.1.g00130.1.am.mk, Zpz_sc04158.1.g00050.1.am.mk, Zpz_sc00022.1.g00770.1.am.mkhc, Zpz_sc04757.1.g00010.1.am.mk, Zpz_sc06236.1.g00010.1.am.mk, Zpz_sc00005.1.g00090.1.sm.mk, Zpz_sc01236.1.g00090.1.sm.mkhc, Zpz_sc02628.1.g00010.1.sm.mkhc, Zpz_sc00427.1.g00070.1.sm.mk, Zpz_sc00900.1.g00110.1.sm.mkhc, Zpz_sc01047.1.g00180.1.am.mk, Zpz_sc01473.1.g00030.1.am.mk, Zpz_sc02220.1.g00020.1.sm.mk, Zpz_sc00063.1.g00470.1.sm.mkhc, Zpz_sc00733.1.g00180.1.sm.mkhc, Zpz_sc00763.1.g00170.1.sm.mk, Zpz_sc00290.1.g00090.1.am.mk, Zpz_sc00495.1.g00150.1.am.mkhc, Zpz_sc02211.1.g00010.1.am.mk, Zpz_sc00919.1.g00080.1.am.mk, Zpz_sc04517.1.g00040.1.sm.mk, Zpz_sc01871.1.g00150.1.sm.mk, Zpz_sc02679.1.g00040.1.am.mk, Zpz_sc00174.1.g00010.1.sm.mk,
Zpz_sc02313.1.g00040.1.am.mk, Zpz_sc03238.1.g00060.1.sm.mk, Zpz_sc00175.1.g00590.1.am.mk, Zpz_sc00182.1.g00110.1.sm.mk, Zpz_sc00136.1.g00150.1.am.mk, Zpz_sc01864.1.g00020.1.am.mk, Zpz_sc02281.1.g00110.1.am.mk, Zpz_sc03278.1.g00090.1.sm.mkhc, Zpz_sc05929.1.g00010.1.am.mk, Zpz_sc03202.1.g00050.1.sm.mk, Zpz_sc01005.1.g00020.1.sm.mkhc, Zpz_sc04426.1.g00050.1.am.mk, Zpz_sc01287.1.g00170.1.am.mk, Zpz_sc00857.1.g00240.1.am.mk, Zpz_sc00046.1.g01010.1.sm.mkhc, Zpz_sc01078.1.g00290.1.am.mk, Zpz_sc00297.1.g00180.1.am.mk, Zpz_sc00461.1.g00210.1.am.mkhc, Zpz_sc00083.1.g00260.1.sm.mk, Zpz_sc00511.1.g00340.1.sm.mkhc, Zpz_sc04812.1.g00040.1.am.mk, Zpz_sc00350.1.g00240.1.am.mk, Zpz_sc00420.1.g00060.1.am.mk, Zpz_sc03650.1.g00010.1.sm.mkhc, Zpz_sc05183.1.g00010.1.am.mk,
Zpz_sc00636.1.g00160.1.sm.mkhc, Zpz_sc00253.1.g00260.1.am.mk, Zpz_sc04952.1.g00020.1.am.mk, Zpz_sc00406.1.g00220.1.sm.mkhc, Zpz_sc00263.1.g00110.1.sm.mk, Zpz_sc00232.1.g00480.1.sm.mkhc, Zpz_sc00998.1.g00090.1.sm.mkhc, Zpz_sc02912.1.g00090.1.sm.mkhc, Zpz_sc00055.1.g00650.1.sm.mk, Zpz_sc00480.1.g00050.1.am.mk, Zpz_sc00088.1.g00590.1.am.mk, Zpz_sc03025.1.g00010.1.sm.mk, Zpz_sc05309.1.g00020.1.sm.mkhc, Zpz_sc01985.1.g00010.1.am.mk, Zpz_sc00032.1.g00330.1.am.mk, Zpz_sc00113.1.g00690.1.am.mk, Zpz_sc00539.1.g00030.1.am.mk, Zpz_sc00719.1.g00030.1.sm.mk, Zpz_sc00014.1.g00700.1.sm.mkhc, Zpz_sc03223.1.g00050.1.sm.mkhc, Zpz_sc02118.1.g00180.1.am.mk, Zpz_sc03130.1.g00090.1.am.mk, Zpz_sc00325.1.g00010.1.am.mk, Zpz_sc00041.1.g00440.1.sm.mkhc, Zpz_sc02717.1.g00010.1.am.mk,
Zpz_sc00084.1.g00570.1.sm.mkhc, Zpz_sc00966.1.g00130.1.am.mkhc, Zpz_sc02222.1.g00040.1.am.mk, Zpz_sc02563.1.g00120.1.am.mk, Zpz_sc00675.1.g00230.1.sm.mkhc, Zpz_sc00292.1.g00110.1.sm.mk, Zpz_sc00385.1.g00180.1.sm.mk, Zpz_sc01323.1.g00200.1.sm.mkhc, Zpz_sc00406.1.g00230.1.sm.mkhc, Zpz_sc01145.1.g00050.1.am.mk, Zpz_sc01414.1.g00060.1.sm.mk, Zpz_sc00187.1.g00400.1.am.mk, Zpz_sc02236.1.g00030.1.am.mk, Zpz_sc00097.1.g00480.1.sm.mk, Zpz_sc01297.1.g00100.1.sm.mk, Zpz_sc00946.1.g00150.1.sm.mk, Zpz_sc01710.1.g00100.1.am.mk, Zpz_sc00894.1.g00080.1.sm.mkhc, Zpz_sc00012.1.g00750.1.am.mk, Zpz_sc01042.1.g00020.1.sm.mkhc, Zpz_sc00187.1.g00380.1.sm.mk, Zpz_sc03811.1.g00010.1.am.mk, Zpz_sc02404.1.g00020.1.am.mk, Zpz_sc03456.1.g00020.1.am.mk, Zpz_sc01963.1.g00190.1.am.mk,
Zpz_sc02967.1.g00020.1.sm.mkhc, Zpz_sc00892.1.g00070.1.am.mk, Zpz_sc00394.1.g00210.1.sm.mkhc, Zpz_sc00365.1.g00340.1.sm.mkhc, Zpz_sc04635.1.g00050.1.sm.mk, Zpz_sc00995.1.g00200.1.sm.mk, Zpz_sc02661.1.g00010.1.am.mk, Zpz_sc02036.1.g00070.1.sm.mkhc, Zpz_sc00274.1.g00130.1.sm.mkhc, Zpz_sc00077.1.g00650.1.sm.mkhc, Zpz_sc03141.1.g00030.1.am.mk, Zpz_sc00041.1.g00220.1.sm.mkhc, Zpz_sc00238.1.g00380.1.sm.mkhc, Zpz_sc00770.1.g00060.1.am.mk, Zpz_sc00103.1.g00730.1.am.mk, Zpz_sc00644.1.g00130.1.am.mkhc, Zpz_sc01681.1.g00030.1.sm.mkhc, Zpz_sc03920.1.g00050.1.es.mkhc, Zpz_sc00232.1.g00140.1.sm.mk, Zpz_sc03245.1.g00040.1.sm.mkhc, Zpz_sc00055.1.g00690.1.sm.mk, Zpz_sc00652.1.g00080.1.sm.mkhc, Zpz_sc00097.1.g00340.1.am.mk, Zpz_sc03983.1.g00030.1.am.mk, Zpz_sc00557.1.g00200.1.sm.mkhc,
Zpz_sc00986.1.g00210.1.sm.mkhc, Zpz_sc00800.1.g00290.1.am.mk, Zpz_sc02403.1.g00050.1.sm.mk, Zpz_sc01862.1.g00140.1.am.mk, Zpz_sc00669.1.g00050.1.es.mkhc, Zpz_sc00047.1.g00360.1.am.mk, Zpz_sc01986.1.g00120.1.sm.mkhc, Zpz_sc00868.1.g00100.1.es.mkhc, Zpz_sc00411.1.g00090.1.am.mk, Zpz_sc00023.1.g00050.1.sm.mkhc, Zpz_sc00785.1.g00230.1.am.mk, Zpz_sc00951.1.g00040.1.sm.mk, Zpz_sc00444.1.g00150.1.am.mk, Zpz_sc01948.1.g00080.1.sm.mkhc, Zpz_sc07921.1.g00010.1.am.mk, Zpz_sc00055.1.g00010.1.sm.mk, Zpz_sc03391.1.g00030.1.sm.mk, Zpz_sc11830.1.g00010.1.am.mk, Zpz_sc02339.1.g00110.1.sm.mkhc, Zpz_sc00276.1.g00140.1.am.mk, Zpz_sc00547.1.g00030.1.am.mk, Zpz_sc01988.1.g00050.1.sm.mkhc, Zpz_sc04610.1.g00040.1.am.mk, Zpz_sc01160.1.g00110.1.sm.mk, Zpz_sc04138.1.g00040.1.sm.mkhc,
Zpz_sc00088.1.g00830.1.sm.mk, Zpz_sc00974.1.g00020.1.am.mk, Zpz_sc01101.1.g00020.1.am.mk, Zpz_sc00665.1.g00290.1.sm.mkhc, Zpz_sc00089.1.g00320.1.am.mk, Zpz_sc00309.1.g00170.1.sm.mkhc, Zpz_sc00291.1.g00080.1.sm.mkhc, Zpz_sc00550.1.g00200.1.sm.mkhc, Zpz_sc00614.1.g00250.1.am.mk, Zpz_sc00077.1.g00210.1.am.mk, Zpz_sc00157.1.g00560.1.sm.mkhc, Zpz_sc00585.1.g00070.1.am.mk, Zpz_sc00879.1.g00080.1.sm.mkhc, Zpz_sc02242.1.g00020.1.sm.mkhc, Zpz_sc02097.1.g00010.1.sm.mkhc, Zpz_sc02375.1.g00040.1.sm.mkhc, Zpz_sc00382.1.g00400.1.sm.mkhc, Zpz_sc02155.1.g00160.1.sm.mk, Zpz_sc06553.1.g00020.1.am.mk, Zpz_sc01800.1.g00010.1.sm.mk, Zpz_sc03910.1.g00050.1.sm.mk, Zpz_sc01653.1.g00190.1.am.mk, Zpz_sc02896.1.g00010.1.am.mk, Zpz_sc00647.1.g00140.1.sm.mk, Zpz_sc01811.1.g00110.1.sm.mk,
Zpz_sc01248.1.g00260.1.am.mk, Zpz_sc02098.1.g00020.1.sm.mkhc, Zpz_sc00045.1.g00420.1.sm.mkhc, Zpz_sc04431.1.g00020.1.am.mk, Zpz_sc01073.1.g00080.1.sm.mkhc, Zpz_sc01433.1.g00080.1.am.mk, Zpz_sc01744.1.g00070.1.am.mk, Zpz_sc01228.1.g00180.1.sm.mk, Zpz_sc00379.1.g00010.1.sm.mkhc, Zpz_sc01930.1.g00210.1.am.mk, Zpz_sc11681.1.g00010.1.am.mk, Zpz_sc00707.1.g00090.1.am.mk, Zpz_sc00294.1.g00130.1.sm.mk, Zpz_sc01416.1.g00030.1.am.mk, Zpz_sc00357.1.g00170.1.sm.mk, Zpz_sc01675.1.g00070.1.am.mk, Zpz_sc00371.1.g00350.1.am.mk, Zpz_sc00782.1.g00050.1.sm.mk, Zpz_sc04248.1.g00050.1.am.mk, Zpz_sc02964.1.g00030.1.sm.mkhc, Zpz_sc00121.1.g00050.1.sm.mk, Zpz_sc00142.1.g00640.1.sm.mk, Zpz_sc01443.1.g00140.1.sm.mkhc, Zpz_sc00472.1.g00410.1.sm.mk, Zpz_sc00381.1.g00100.1.am.mk,
Zpz_sc03125.1.g00060.1.sm.mk, Zpz_sc00263.1.g00070.1.sm.mkhc, Zpz_sc00007.1.g00630.1.sm.mkhc, Zpz_sc01966.1.g00110.1.am.mk, Zpz_sc02404.1.g00040.1.am.mk, Zpz_sc02905.1.g00050.1.sm.mk, Zpz_sc01741.1.g00030.1.am.mk, Zpz_sc00797.1.g00310.1.sm.mk, Zpz_sc01088.1.g00110.1.sm.mkhc, Zpz_sc00086.1.g00210.1.sm.mk, Zpz_sc00314.1.g00210.1.am.mk, Zpz_sc00893.1.g00220.1.sm.mk, Zpz_sc00485.1.g00170.1.sm.mkhc, Zpz_sc00055.1.g00840.1.sm.mk, Zpz_sc04499.1.g00010.1.am.mk, Zpz_sc03879.1.g00020.1.am.mk, Zpz_sc04037.1.g00050.1.sm.mkhc, Zpz_sc00689.1.g00100.1.sm.mk, Zpz_sc04168.1.g00030.1.am.mk, Zpz_sc01986.1.g00010.1.am.mk, Zpz_sc02784.1.g00030.1.sm.mkhc, Zpz_sc00140.1.g00620.1.am.mkhc, Zpz_sc02719.1.g00010.1.am.mk, Zpz_sc02664.1.g00020.1.sm.mk, Zpz_sc00835.1.g00210.1.sm.mk,
Zpz_sc00082.1.g00180.1.sm.mk, Zpz_sc03580.1.g00090.1.am.mk, Zpz_sc01609.1.g00040.1.am.mk, Zpz_sc04594.1.g00020.1.am.mk, Zpz_sc01051.1.g00040.1.sm.mk, Zpz_sc02078.1.g00010.1.am.mk, Zpz_sc02695.1.g00050.1.sm.mkhc, Zpz_sc00635.1.g00120.1.sm.mk, Zpz_sc00628.1.g00100.1.sm.mkhc, Zpz_sc01904.1.g00020.1.am.mkhc, Zpz_sc00013.1.g00830.1.sm.mkhc, Zpz_sc00021.1.g00440.1.sm.mk, Zpz_sc01141.1.g00090.1.sm.mkhc, Zpz_sc01160.1.g00100.1.am.mk, Zpz_sc00124.1.g00320.1.am.mk, Zpz_sc01178.1.g00150.1.sm.mkhc, Zpz_sc00851.1.g00180.1.sm.mkhc, Zpz_sc00472.1.g00140.1.am.mk, Zpz_sc02117.1.g00170.1.am.mk, Zpz_sc01140.1.g00080.1.am.mk, Zpz_sc00158.1.g00300.1.sm.mk, Zpz_sc01012.1.g00110.1.sm.mk, Zpz_sc00288.1.g00060.1.sm.mk, Zpz_sc03908.1.g00030.1.sm.mkhc, Zpz_sc03448.1.g00090.1.sm.mk,
Zpz_sc00346.1.g00440.1.sm.mk, Zpz_sc02712.1.g00040.1.am.mk, Zpz_sc00190.1.g00020.1.sm.mk, Zpz_sc00048.1.g00540.1.sm.mkhc, Zpz_sc02331.1.g00070.1.sm.mkhc, Zpz_sc00730.1.g00270.1.am.mk, Zpz_sc01559.1.g00250.1.am.mk, Zpz_sc03728.1.g00030.1.sm.mkhc, Zpz_sc00393.1.g00390.1.am.mkhc, Zpz_sc00506.1.g00120.1.sm.mk, Zpz_sc02642.1.g00050.1.sm.mkhc, Zpz_sc01282.1.g00150.1.sm.mk, Zpz_sc00234.1.g00200.1.sm.mkhc, Zpz_sc03405.1.g00040.1.am.mk, Zpz_sc00103.1.g00550.1.am.mk, Zpz_sc02445.1.g00050.1.sm.mk, Zpz_sc00052.1.g00230.1.sm.mk, Zpz_sc00175.1.g00490.1.am.mk, Zpz_sc00113.1.g00670.1.sm.mkhc, Zpz_sc00310.1.g00360.1.sm.mkhc, Zpz_sc03786.1.g00030.1.am.mk, Zpz_sc00133.1.g00110.1.sm.mk, Zpz_sc00470.1.g00220.1.am.mk, Zpz_sc03063.1.g00040.1.am.mk, Zpz_sc02436.1.g00050.1.am.mk,
Zpz_sc00475.1.g00140.1.am.mk, Zpz_sc00092.1.g00380.1.sm.mkhc, Zpz_sc02220.1.g00010.1.am.mk, Zpz_sc00551.1.g00080.1.sm.mkhc, Zpz_sc01221.1.g00050.1.sm.mk, Zpz_sc08211.1.g00010.1.am.mk, Zpz_sc02132.1.g00030.1.am.mk, Zpz_sc00704.1.g00060.1.sm.mkhc, Zpz_sc00472.1.g00130.1.sm.mk, Zpz_sc00096.1.g00380.1.am.mk, Zpz_sc00263.1.g00230.1.sm.mkhc, Zpz_sc00459.1.g00040.1.sm.mkhc, Zpz_sc02557.1.g00080.1.sm.mkhc, Zpz_sc02514.1.g00010.1.sm.mkhc, Zpz_sc01517.1.g00040.1.sm.mk, Zpz_sc00001.1.g02010.1.sm.mkhc, Zpz_sc00892.1.g00040.1.am.mk, Zpz_sc01417.1.g00110.1.sm.mkhc, Zpz_sc00264.1.g00340.1.sm.mkhc, Zpz_sc02690.1.g00100.1.sm.mkhc, Zpz_sc01140.1.g00110.1.sm.mkhc, Zpz_sc00155.1.g00470.1.am.mk, Zpz_sc02899.1.g00030.1.am.mk, Zpz_sc02353.1.g00010.1.am.mk, Zpz_sc00528.1.g00130.1.sm.mk,
Zpz_sc01752.1.g00090.1.sm.mk, Zpz_sc00017.1.g01460.1.am.mk, Zpz_sc02945.1.g00020.1.sm.mkhc, Zpz_sc01466.1.g00030.1.am.mk, Zpz_sc00738.1.g00040.1.sm.mkhc, Zpz_sc04626.1.g00020.1.am.mk, Zpz_sc00013.1.g00990.1.sm.mk, Zpz_sc00142.1.g00710.1.sm.mk, Zpz_sc01251.1.g00110.1.sm.mkhc, Zpz_sc00933.1.g00190.1.am.mk, Zpz_sc00242.1.g00520.1.sm.mk, Zpz_sc01808.1.g00100.1.sm.mkhc, Zpz_sc06213.1.g00010.1.am.mk, Zpz_sc00870.1.g00190.1.sm.mk, Zpz_sc08865.1.g00010.1.sm.mk, Zpz_sc03146.1.g00020.1.am.mk, Zpz_sc01603.1.g00100.1.am.mk, Zpz_sc04202.1.g00040.1.am.mk, Zpz_sc02319.1.g00080.1.am.mk, Zpz_sc00372.1.g00330.1.sm.mk, Zpz_sc00498.1.g00040.1.sm.mk, Zpz_sc01325.1.g00070.1.am.mkhc, Zpz_sc02563.1.g00010.1.sm.mk, Zpz_sc01936.1.g00070.1.am.mk, Zpz_sc00708.1.g00140.1.sm.mk,
Zpz_sc00506.1.g00010.1.sm.mkhc, Zpz_sc01976.1.g00050.1.am.mk, Zpz_sc02393.1.g00010.1.am.mk, Zpz_sc00475.1.g00030.1.sm.mk, Zpz_sc01248.1.g00020.1.sm.mk, Zpz_sc01330.1.g00150.1.am.mk, Zpz_sc00206.1.g00130.1.am.mk, Zpz_sc03142.1.g00040.1.am.mk, Zpz_sc00043.1.g00360.1.am.mk, Zpz_sc01086.1.g00100.1.sm.mkhc, Zpz_sc00155.1.g00360.1.am.mkhc, Zpz_sc00894.1.g00110.1.am.mk, Zpz_sc03089.1.g00050.1.sm.mkhc, Zpz_sc00486.1.g00060.1.sm.mk, Zpz_sc02716.1.g00100.1.am.mk, Zpz_sc00282.1.g00210.1.am.mk, Zpz_sc00015.1.g00420.1.am.mk, Zpz_sc00574.1.g00030.1.sm.mk, Zpz_sc03118.1.g00050.1.sm.mk, Zpz_sc00412.1.g00180.1.am.mk, Zpz_sc01686.1.g00130.1.sm.mk, Zpz_sc04603.1.g00020.1.am.mk, Zpz_sc01004.1.g00080.1.am.mk, Zpz_sc00334.1.g00040.1.am.mk, Zpz_sc00051.1.g00180.1.sm.mk,
Zpz_sc00423.1.g00140.1.am.mk, Zpz_sc00818.1.g00180.1.am.mk, Zpz_sc00002.1.g01230.1.am.mk, Zpz_sc01790.1.g00020.1.sm.mkhc, Zpz_sc01178.1.g00040.1.am.mk, Zpz_sc00033.1.g00960.1.sm.mk, Zpz_sc00796.1.g00010.1.am.mk, Zpz_sc00539.1.g00040.1.am.mk, Zpz_sc05198.1.g00010.1.sm.mkhc, Zpz_sc03436.1.g00040.1.am.mkhc, Zpz_sc00020.1.g00800.1.am.mk, Zpz_sc00530.1.g00320.1.sm.mk, Zpz_sc01132.1.g00240.1.am.mk, Zpz_sc01518.1.g00060.1.sm.mkhc, Zpz_sc02457.1.g00080.1.am.mk, Zpz_sc00239.1.g00310.1.sm.mk, Zpz_sc03585.1.g00020.1.sm.mkhc, Zpz_sc04459.1.g00020.1.am.mkhc, Zpz_sc00238.1.g00140.1.sm.mkhc, Zpz_sc01935.1.g00010.1.am.mk, Zpz_sc00058.1.g00490.1.am.mk, Zpz_sc02402.1.g00040.1.sm.mkhc, Zpz_sc03120.1.g00010.1.sm.mk, Zpz_sc00890.1.g00080.1.sm.mkhc, Zpz_sc00903.1.g00070.1.sm.mk,
Zpz_sc02617.1.g00080.1.am.mk, Zpz_sc00001.1.g01160.1.sm.mkhc, Zpz_sc01375.1.g00080.1.sm.mkhc, Zpz_sc03711.1.g00050.1.am.mk, Zpz_sc02124.1.g00120.1.am.mkhc, Zpz_sc01092.1.g00040.1.am.mk, Zpz_sc01714.1.g00100.1.sm.mk, Zpz_sc00491.1.g00330.1.sm.mkhc, Zpz_sc00724.1.g00080.1.sm.mk, Zpz_sc02481.1.g00120.1.sm.mk, Zpz_sc00146.1.g00540.1.sm.mk, Zpz_sc02489.1.g00030.1.am.mk, Zpz_sc01122.1.g00110.1.sm.mkhc, Zpz_sc00004.1.g01150.1.am.mk, Zpz_sc00221.1.g00270.1.sm.mkhc, Zpz_sc02497.1.g00050.1.sm.mk, Zpz_sc00869.1.g00040.1.sm.mk, Zpz_sc02329.1.g00040.1.sm.mkhc, Zpz_sc00091.1.g00030.1.sm.mk, Zpz_sc02060.1.g00110.1.sm.mkhc, Zpz_sc02616.1.g00010.1.sm.mkhc, Zpz_sc00069.1.g00090.1.am.mk, Zpz_sc00007.1.g00930.1.sm.mk, Zpz_sc02389.1.g00090.1.sm.mkhc, Zpz_sc00312.1.g00100.1.am.mk,
Zpz_sc00913.1.g00070.1.sm.mk, Zpz_sc04639.1.g00050.1.sm.mkhc, Zpz_sc00146.1.g00450.1.am.mk, Zpz_sc00389.1.g00460.1.sm.mkhc, Zpz_sc01556.1.g00180.1.am.mk, Zpz_sc00174.1.g00480.1.sm.mkhc, Zpz_sc02181.1.g00100.1.sm.mkhc, Zpz_sc00267.1.g00020.1.am.mk, Zpz_sc02851.1.g00110.1.sm.mk, Zpz_sc00304.1.g00240.1.sm.mk, Zpz_sc00201.1.g00010.1.sm.mk, Zpz_sc01579.1.g00090.1.sm.mkhc, Zpz_sc00032.1.g00470.1.am.mk, Zpz_sc06560.1.g00010.1.am.mk, Zpz_sc00161.1.g00550.1.am.mk, Zpz_sc00095.1.g00370.1.sm.mk, Zpz_sc05431.1.g00020.1.am.mk, Zpz_sc00089.1.g00030.1.am.mk, Zpz_sc02206.1.g00100.1.am.mkhc, Zpz_sc00109.1.g00340.1.sm.mkhc, Zpz_sc03698.1.g00030.1.sm.mk, Zpz_sc00419.1.g00050.1.sm.mkhc, Zpz_sc00257.1.g00450.1.am.mkhc, Zpz_sc00880.1.g00120.1.sm.mk, Zpz_sc01885.1.g00140.1.sm.mkhc,
Zpz_sc01238.1.g00060.1.sm.mkhc, Zpz_sc00168.1.g00100.1.sm.mkhc, Zpz_sc00452.1.g00330.1.sm.mk, Zpz_sc05219.1.g00020.1.am.mk, Zpz_sc00745.1.g00010.1.sm.mk, Zpz_sc00713.1.g00200.1.sm.mk, Zpz_sc01067.1.g00130.1.sm.mkhc, Zpz_sc02968.1.g00040.1.am.mk, Zpz_sc00295.1.g00180.1.sm.mkhc, Zpz_sc01466.1.g00090.1.am.mk, Zpz_sc04982.1.g00030.1.am.mk, Zpz_sc01350.1.g00190.1.sm.mk, Zpz_sc01211.1.g00280.1.es.mkhc, Zpz_sc04554.1.g00020.1.sm.mk, Zpz_sc00635.1.g00260.1.am.mk, Zpz_sc00874.1.g00010.1.sm.mk, Zpz_sc00143.1.g00170.1.am.mkhc, Zpz_sc02733.1.g00040.1.sm.mk, Zpz_sc01287.1.g00160.1.am.mk, Zpz_sc02174.1.g00030.1.sm.mkhc, Zpz_sc00381.1.g00300.1.am.mkhc, Zpz_sc01202.1.g00110.1.sm.mkhc, Zpz_sc01037.1.g00030.1.sm.mk, Zpz_sc00245.1.g00320.1.sm.mkhc, Zpz_sc01305.1.g00020.1.es.mkhc,
Zpz_sc03882.1.g00050.1.sm.mkhc, Zpz_sc00283.1.g00070.1.sm.mk, Zpz_sc01781.1.g00010.1.sm.mk, Zpz_sc03675.1.g00040.1.sm.mk, Zpz_sc01160.1.g00230.1.sm.mkhc, Zpz_sc00919.1.g00030.1.am.mkhc, Zpz_sc01498.1.g00070.1.am.mkhc, Zpz_sc01713.1.g00110.1.am.mk, Zpz_sc00157.1.g00070.1.sm.mk, Zpz_sc00187.1.g00690.1.sm.mk, Zpz_sc00283.1.g00240.1.sm.mk, Zpz_sc03577.1.g00040.1.sm.mkhc, Zpz_sc00143.1.g00550.1.sm.mk, Zpz_sc00005.1.g00330.1.sm.mk, Zpz_sc02007.1.g00050.1.sm.mkhc, Zpz_sc00240.1.g00030.1.am.mk, Zpz_sc00026.1.g01230.1.am.mk, Zpz_sc02647.1.g00110.1.sm.mkhc, Zpz_sc04505.1.g00010.1.am.mk, Zpz_sc00420.1.g00050.1.am.mk, Zpz_sc01245.1.g00110.1.am.mk, Zpz_sc01879.1.g00140.1.sm.mkhc, Zpz_sc01156.1.g00050.1.sm.mkhc, Zpz_sc02431.1.g00040.1.am.mk, Zpz_sc01330.1.g00030.1.sm.mk,
Zpz_sc01339.1.g00030.1.sm.mkhc, Zpz_sc00397.1.g00200.1.sm.mkhc, Zpz_sc04224.1.g00060.1.am.mk, Zpz_sc03183.1.g00020.1.sm.mkhc, Zpz_sc03789.1.g00020.1.sm.mk, Zpz_sc01837.1.g00090.1.sm.mk, Zpz_sc01141.1.g00110.1.am.mk, Zpz_sc01476.1.g00100.1.sm.mk, Zpz_sc01354.1.g00060.1.sm.mkhc, Zpz_sc01559.1.g00080.1.am.mk, Zpz_sc01894.1.g00080.1.am.mk, Zpz_sc00398.1.g00060.1.sm.mkhc, Zpz_sc01013.1.g00050.1.sm.mk, Zpz_sc01710.1.g00020.1.sm.mk, Zpz_sc01118.1.g00030.1.am.mk, Zpz_sc00873.1.g00020.1.am.mk, Zpz_sc00725.1.g00280.1.sm.mkhc, Zpz_sc02482.1.g00040.1.am.mk, Zpz_sc01067.1.g00170.1.am.mk, Zpz_sc10663.1.g00010.1.sm.mk, Zpz_sc01212.1.g00170.1.sm.mkhc, Zpz_sc02197.1.g00100.1.sm.mk, Zpz_sc00069.1.g00470.1.am.mk, Zpz_sc03238.1.g00040.1.am.mk, Zpz_sc00017.1.g00680.1.am.mk,
Zpz_sc07520.1.g00010.1.am.mk, Zpz_sc01581.1.g00190.1.sm.mk, Zpz_sc00187.1.g00390.1.sm.mkhc, Zpz_sc01679.1.g00110.1.sm.mk, Zpz_sc04510.1.g00010.1.am.mk, Zpz_sc01871.1.g00060.1.am.mk, Zpz_sc00509.1.g00360.1.am.mk, Zpz_sc00655.1.g00030.1.sm.mkhc, Zpz_sc00216.1.g00070.1.am.mkhc, Zpz_sc04330.1.g00030.1.sm.mkhc, Zpz_sc02518.1.g00020.1.sm.mkhc, Zpz_sc00228.1.g00290.1.am.mk, Zpz_sc00262.1.g00130.1.sm.mk, Zpz_sc02804.1.g00160.1.sm.mkhc, Zpz_sc01305.1.g00120.1.sm.mkhc, Zpz_sc01336.1.g00020.1.am.mk, Zpz_sc00793.1.g00110.1.am.mk, Zpz_sc00097.1.g00820.1.sm.mkhc, Zpz_sc00634.1.g00060.1.am.mk, Zpz_sc02520.1.g00040.1.am.mk, Zpz_sc01289.1.g00170.1.sm.mkhc, Zpz_sc00322.1.g00500.1.sm.mk, Zpz_sc00058.1.g00040.1.am.mk, Zpz_sc00724.1.g00140.1.sm.mkhc, Zpz_sc00546.1.g00020.1.am.mk,
Zpz_sc00003.1.g00300.1.am.mk, Zpz_sc02159.1.g00050.1.sm.mkhc, Zpz_sc03932.1.g00060.1.sm.mk, Zpz_sc02359.1.g00040.1.sm.mk, Zpz_sc04024.1.g00020.1.am.mk, Zpz_sc00086.1.g00400.1.sm.mk, Zpz_sc00048.1.g00080.1.am.mk, Zpz_sc02186.1.g00040.1.sm.mkhc, Zpz_sc00588.1.g00180.1.am.mk, Zpz_sc01892.1.g00050.1.am.mk, Zpz_sc01996.1.g00040.1.sm.mkhc, Zpz_sc00283.1.g00260.1.am.mk, Zpz_sc01247.1.g00010.1.am.mk, Zpz_sc01598.1.g00030.1.sm.mk, Zpz_sc02845.1.g00030.1.am.mk, Zpz_sc00659.1.g00220.1.sm.mk, Zpz_sc01823.1.g00040.1.sm.mkhc, Zpz_sc00526.1.g00180.1.am.mk, Zpz_sc05228.1.g00030.1.sm.mk, Zpz_sc00234.1.g00180.1.am.mk, Zpz_sc02259.1.g00090.1.sm.mkhc, Zpz_sc01502.1.g00050.1.am.mkhc, Zpz_sc00644.1.g00150.1.sm.mk, Zpz_sc00767.1.g00050.1.sm.mkhc, Zpz_sc04586.1.g00010.1.sm.mk,
Zpz_sc00470.1.g00180.1.am.mk, Zpz_sc00190.1.g00260.1.sm.mkhc, Zpz_sc00028.1.g00050.1.sm.mk, Zpz_sc00373.1.g00360.1.am.mkhc, Zpz_sc00246.1.g00430.1.sm.mkhc, Zpz_sc03807.1.g00020.1.es.mkhc, Zpz_sc00237.1.g00650.1.sm.mkhc, Zpz_sc00060.1.g00560.1.sm.mkhc, Zpz_sc00716.1.g00050.1.sm.mkhc, Zpz_sc01809.1.g00120.1.sm.mkhc, Zpz_sc02190.1.g00100.1.sm.mk, Zpz_sc09207.1.g00010.1.am.mk, Zpz_sc00851.1.g00010.1.sm.mk, Zpz_sc00219.1.g00250.1.am.mk, Zpz_sc03483.1.g00010.1.am.mk, Zpz_sc02368.1.g00100.1.am.mk, Zpz_sc02361.1.g00060.1.am.mkhc, Zpz_sc00889.1.g00070.1.am.mk, Zpz_sc03192.1.g00010.1.am.mk, Zpz_sc00707.1.g00240.1.am.mk, Zpz_sc00071.1.g00120.1.am.mk, Zpz_sc00012.1.g00840.1.sm.mkhc, Zpz_sc02368.1.g00130.1.am.mk, Zpz_sc00047.1.g00350.1.sm.mkhc, Zpz_sc03214.1.g00050.1.sm.mkhc,
Zpz_sc02144.1.g00160.1.am.mk, Zpz_sc00057.1.g00370.1.sm.mkhc, Zpz_sc00351.1.g00090.1.sm.mkhc, Zpz_sc01460.1.g00090.1.am.mkhc, Zpz_sc02777.1.g00060.1.sm.mkhc, Zpz_sc01837.1.g00010.1.am.mk, Zpz_sc04281.1.g00020.1.sm.mk, Zpz_sc00527.1.g00280.1.sm.mk, Zpz_sc00561.1.g00110.1.sm.mk, Zpz_sc02109.1.g00050.1.sm.mk, Zpz_sc00895.1.g00080.1.sm.mkhc, Zpz_sc02620.1.g00020.1.sm.mkhc, Zpz_sc03753.1.g00010.1.am.mk, Zpz_sc02331.1.g00010.1.am.mk, Zpz_sc00794.1.g00130.1.sm.mk, Zpz_sc00481.1.g00340.1.sm.mkhc, Zpz_sc00501.1.g00260.1.am.mk, Zpz_sc01485.1.g00140.1.am.mk, Zpz_sc02242.1.g00030.1.sm.mk, Zpz_sc00717.1.g00250.1.sm.mk, Zpz_sc00018.1.g00650.1.am.mkhc, Zpz_sc01189.1.g00070.1.sm.mk, Zpz_sc02121.1.g00040.1.am.mk, Zpz_sc01511.1.g00200.1.am.mk, Zpz_sc02242.1.g00180.1.sm.mk,
Zpz_sc01156.1.g00040.1.am.mk, Zpz_sc01260.1.g00100.1.am.mkhc, Zpz_sc04246.1.g00010.1.sm.mk, Zpz_sc02352.1.g00080.1.sm.mkhc, Zpz_sc06968.1.g00010.1.am.mk, Zpz_sc00017.1.g00160.1.sm.mk, Zpz_sc03146.1.g00030.1.am.mk, Zpz_sc00026.1.g00540.1.am.mk, Zpz_sc00277.1.g00310.1.am.mk, Zpz_sc01954.1.g00080.1.sm.mk, Zpz_sc00050.1.g00900.1.sm.mkhc, Zpz_sc01567.1.g00060.1.sm.mk, Zpz_sc00503.1.g00060.1.sm.mkhc, Zpz_sc00356.1.g00410.1.sm.mk, Zpz_sc00607.1.g00210.1.am.mk, Zpz_sc00339.1.g00310.1.am.mk, Zpz_sc04161.1.g00020.1.sm.mkhc, Zpz_sc01454.1.g00050.1.sm.mkhc, Zpz_sc03298.1.g00070.1.am.mk, Zpz_sc02291.1.g00020.1.sm.mkhc, Zpz_sc00001.1.g01230.1.sm.mkhc, Zpz_sc00416.1.g00070.1.sm.mk, Zpz_sc01502.1.g00040.1.am.mk, Zpz_sc00120.1.g00610.1.sm.mkhc, Zpz_sc01382.1.g00100.1.sm.mk,
Zpz_sc00031.1.g00670.1.am.mk, Zpz_sc01256.1.g00060.1.sm.mkhc, Zpz_sc07388.1.g00010.1.sm.mk, Zpz_sc01824.1.g00040.1.am.mk, Zpz_sc00299.1.g00020.1.am.mkhc, Zpz_sc02131.1.g00090.1.sm.mkhc, Zpz_sc01073.1.g00150.1.am.mk, Zpz_sc02741.1.g00020.1.sm.mk, Zpz_sc00670.1.g00220.1.am.mk, Zpz_sc01707.1.g00170.1.am.mk, Zpz_sc04260.1.g00010.1.sm.mk, Zpz_sc00003.1.g01360.1.sm.mkhc, Zpz_sc00171.1.g00090.1.am.mk, Zpz_sc00537.1.g00220.1.am.mkhc, Zpz_sc03993.1.g00040.1.sm.mk, Zpz_sc00197.1.g00370.1.sm.mk, Zpz_sc00046.1.g00380.1.sm.mkhc, Zpz_sc01292.1.g00070.1.am.mk, Zpz_sc10244.1.g00010.1.sm.mk, Zpz_sc01932.1.g00050.1.sm.mk, Zpz_sc01972.1.g00090.1.am.mk, Zpz_sc00161.1.g00070.1.sm.mk, Zpz_sc00635.1.g00060.1.am.mk, Zpz_sc00559.1.g00150.1.am.mk, Zpz_sc00462.1.g00040.1.am.mkhc,
Zpz_sc00002.1.g00230.1.sm.mkhc, Zpz_sc03123.1.g00010.1.am.mk, Zpz_sc00103.1.g00050.1.sm.mkhc, Zpz_sc00121.1.g00120.1.sm.mk, Zpz_sc00963.1.g00070.1.sm.mkhc, Zpz_sc00031.1.g00210.1.sm.mk, Zpz_sc00289.1.g00320.1.sm.mkhc, Zpz_sc01536.1.g00120.1.sm.mkhc, Zpz_sc01198.1.g00110.1.am.mk, Zpz_sc00420.1.g00210.1.sm.mk, Zpz_sc00017.1.g01500.1.sm.mkhc, Zpz_sc01231.1.g00020.1.sm.mk, Zpz_sc04706.1.g00020.1.sm.mkhc, Zpz_sc02529.1.g00030.1.am.mk, Zpz_sc01421.1.g00070.1.am.mk, Zpz_sc00901.1.g00040.1.sm.mk, Zpz_sc00014.1.g00660.1.am.mk, Zpz_sc00034.1.g00110.1.am.mk, Zpz_sc00002.1.g00490.1.am.mk, Zpz_sc03317.1.g00010.1.sm.mk, Zpz_sc00127.1.g00100.1.sm.mkhc, Zpz_sc00029.1.g00150.1.es.mkhc, Zpz_sc00567.1.g00120.1.sm.mk, Zpz_sc03007.1.g00120.1.am.mk, Zpz_sc01121.1.g00050.1.sm.mk,
Zpz_sc00177.1.g00150.1.sm.mkhc, Zpz_sc00554.1.g00360.1.am.mk, Zpz_sc00371.1.g00400.1.sm.mkhc, Zpz_sc01260.1.g00140.1.sm.mkhc, Zpz_sc03344.1.g00050.1.sm.mkhc, Zpz_sc01607.1.g00200.1.sm.mkhc, Zpz_sc03047.1.g00080.1.sm.mk, Zpz_sc01721.1.g00010.1.sm.mk, Zpz_sc01218.1.g00310.1.sm.mk, Zpz_sc00449.1.g00120.1.sm.mk, Zpz_sc04368.1.g00040.1.sm.mk, Zpz_sc00046.1.g00220.1.sm.mk, Zpz_sc04367.1.g00040.1.sm.mk, Zpz_sc00406.1.g00360.1.sm.mkhc, Zpz_sc02908.1.g00020.1.sm.mkhc, Zpz_sc02010.1.g00070.1.sm.mk, Zpz_sc02227.1.g00030.1.sm.mkhc, Zpz_sc04552.1.g00010.1.sm.mk, Zpz_sc00578.1.g00270.1.sm.mkhc, Zpz_sc00806.1.g00030.1.sm.mkhc, Zpz_sc00410.1.g00140.1.sm.mkhc, Zpz_sc00064.1.g00470.1.sm.mkhc, Zpz_sc00141.1.g00090.1.sm.mk, Zpz_sc00107.1.g00130.1.sm.mkhc, Zpz_sc01864.1.g00040.1.sm.mkhc,
Zpz_sc05807.1.g00020.1.am.mk, Zpz_sc00435.1.g00080.1.am.mk, Zpz_sc00148.1.g00080.1.sm.mk, Zpz_sc01482.1.g00120.1.sm.mkhc, Zpz_sc01086.1.g00040.1.sm.mkhc, Zpz_sc01717.1.g00010.1.sm.mk, Zpz_sc00989.1.g00080.1.sm.mkhc, Zpz_sc01087.1.g00190.1.sm.mkhc, Zpz_sc00496.1.g00250.1.sm.mkhc, Zpz_sc00946.1.g00120.1.am.mk, Zpz_sc00663.1.g00120.1.sm.mkhc, Zpz_sc00097.1.g00030.1.sm.mkhc, Zpz_sc00443.1.g00020.1.am.mk, Zpz_sc00524.1.g00250.1.sm.mk, Zpz_sc00954.1.g00130.1.sm.mkhc, Zpz_sc01925.1.g00080.1.sm.mkhc, Zpz_sc02996.1.g00030.1.am.mk, Zpz_sc02932.1.g00090.1.sm.mkhc, Zpz_sc03692.1.g00040.1.am.mk, Zpz_sc01587.1.g00070.1.am.mk, Zpz_sc00554.1.g00140.1.am.mk, Zpz_sc03865.1.g00080.1.sm.mkhc, Zpz_sc00516.1.g00070.1.sm.mkhc, Zpz_sc01576.1.g00190.1.am.mk, Zpz_sc02128.1.g00080.1.am.mk,
Zpz_sc00465.1.g00110.1.am.mk, Zpz_sc01779.1.g00130.1.sm.mk, Zpz_sc03512.1.g00020.1.sm.mk, Zpz_sc00092.1.g00030.1.am.mk, Zpz_sc00553.1.g00340.1.am.mk, Zpz_sc02795.1.g00020.1.sm.mkhc, Zpz_sc08836.1.g00010.1.am.mk, Zpz_sc00663.1.g00300.1.sm.mk, Zpz_sc01315.1.g00040.1.am.mk, Zpz_sc00046.1.g00840.1.am.mk, Zpz_sc01410.1.g00040.1.am.mk, Zpz_sc01830.1.g00060.1.am.mk, Zpz_sc00517.1.g00010.1.sm.mkhc, Zpz_sc05808.1.g00030.1.am.mk, Zpz_sc00032.1.g00690.1.am.mk, Zpz_sc00998.1.g00070.1.am.mk, Zpz_sc05196.1.g00010.1.sm.mkhc, Zpz_sc01221.1.g00200.1.sm.mk, Zpz_sc00406.1.g00300.1.sm.mkhc, Zpz_sc00034.1.g00280.1.sm.mkhc, Zpz_sc02157.1.g00040.1.sm.mkhc, Zpz_sc00020.1.g01020.1.sm.mkhc, Zpz_sc00974.1.g00090.1.am.mk, Zpz_sc02268.1.g00040.1.am.mk, Zpz_sc01422.1.g00190.1.sm.mkhc
